# Amino acid metabolism > degradation > cysteine > mercaptopyruvate sulfurtransferase

Organism: Anthoceros agrestis
Source: MapMan bin assignment (PLAZA 5.0)

Genes assigned to this bin (2):
- AagrBONN_evm.TU.Sc2ySwM_344.5346
- AagrBONN_evm.TU.Sc2ySwM_117.2139

Identifier: 4.2.6.1
Parent bin: Amino acid metabolism > degradation > cysteine
